EMBL GEMs Saccharomonospora marina XMU15, a genome-scale metabolic model of Saccharomonospora marina XMU15: subsystems with one or two reactions
The model file names no subsystems; reactions are grouped by the subsystem or pathway that their identifiers have in BiGG, VMH, KEGG or MetaCyc, so a group may be only a fragment of its pathway.

- CoA + 3-Oxoadipyl-CoA → Acetyl-CoA + Succinyl-CoA in the cytosol. 3-oxoadipyl-CoA thiolase (EC 2.3.1.174), encoded by WP_009153395.1 or WP_009155236.1.
Subsystem: Benzoate degradation

- 4-Aminobutanal + H2O + NADP+ → 4-Aminobutanoate + 2 H+ + NADPH in the cytosol. 4-Aminobutyraldehyde:NAD+ oxidoreductase (EC 1.2.1.3), encoded by WP_009154063.1.
Subsystem: Urea cycle and metabolism of amino groups

- N-Acetyl-D-glucosamine 6-phosphate ⇌ N-Acetyl-D-glucosamine 1-phosphate in the cytosol. Phosphoacetylglucosamine mutase (EC 5.4.2.3), encoded by WP_009152422.1.
Subsystem: Aminosugars metabolism

- Adenosine + GTP → AMP + GDP + H+ in the cytosol. Adenosine kinase, encoded by WP_009153126.1.
- Adenosine + DGTP → AMP + DGDP + H+ in the cytosol. Adenosine kinase, encoded by WP_009153126.1.
Subsystem: Purine synthesis

- Acetamide [extracellular space] ⇌ Acetamide [cytosol]. Acetamide transport, extracellular, no gene assigned.
Subsystem: Transport of unknown mechanism

- 5-amino-1-(5-phospho-D-ribosyl)imidazole + 2 H+ → 4-Amino-5-hydroxymethyl-2-methylpyrimidine + Glycolaldehyde + Phosphate in the cytosol. 4 amino 5 hydroxymethyl 2 methylpyrimidine synthetase, encoded by WP_009156366.1.
Subsystem: Thiamine metabolism

- 5-amino-1-(5-phospho-D-ribosyl)imidazole + CO2 ⇌ 5-amino-1-(5-phospho-D-ribosyl)imidazole-4-carboxylate + H+ in the cytosol. Phosphoribosylaminoimidazole carboxylase (EC 4.1.1.21), encoded by (WP_009152575.1 and WP_009155950.1) or (WP_009152575.1 and WP_050998061.1).
Subsystem: IMP Biosynthesis

- 2-Demethylmenaquinone 8 + S-Adenosyl-L-methionine + H+ → S-Adenosyl-L-homocysteine + Menaquinol 8 in the cytosol. S-adenosylmethione:2-demthylmenaquinone methyltransferase (menaquinone 8), encoded by WP_009152251.1.
Subsystem: Ubiquinone Biosynthesis

- L-Arginine + H2O → Ornithine + Urea in the cytosol. Arginase (EC 3.5.3.1), encoded by WP_009152969.1.
Subsystem: Urea cycle/amino group metabolism

- Betaine aldehyde + H2O + NAD+ → Glycine betaine + 2 H+ + NADH in the cytosol. Betaine-aldehyde dehydrogenase (EC 1.2.1.8), encoded by WP_009154813.1 or WP_009156863.1.
- Glycine + H+ + Lipoylprotein → CO2 + S Aminomethyldihydrolipoylprotein in the cytosol. Glycine-cleavage complex (EC 1.4.4.2), encoded by WP_009153440.1.
Subsystem: Glycine, serine and threonine metabolism

- Betaine aldehyde + H2O + NADP+ → Glycine betaine + 2 H+ + NADPH in the cytosol. Betaine-aldehyde dehydrogenase (EC 1.2.1.8), encoded by WP_009154813.1.
- H2O + Choline sulfate → Choline + H+ + Sulfate in the cytosol. CHOLINE-SULFATASE-RXN (EC 3.1.6.6), encoded by WP_009154711.1.
Subsystem: Alternate Carbon and Nitrogen source, Amines and Polyamines Metabolism

- NAD+ + R R 2 3 Butanediol ⇌ H+ + NADH + R Acetoin in the cytosol. R R  butanediol dehydrogenase (EC 1.1.1.4), encoded by WP_009156455.1.
- CO2 + H2O ⇌ H+ + Bicarbonate in the cytosol. HCO3 equilibration reaction (EC 4.2.1.1), encoded by WP_009153147.1 or WP_009154662.1 or WP_009155194.1 (can also be spontaneous).
Subsystem: Butanoate metabolism

- ATP [cytosol] + H2O [cytosol] + Choline sulfate [periplasm] → ADP [cytosol] + H+ [cytosol] + Phosphate [cytosol] + Choline sulfate [cytosol]. Choline sulfate ABC transporter, no gene assigned.
- ATP [cytosol] + H2O [cytosol] + Urea [periplasm] → ADP [cytosol] + H+ [cytosol] + Phosphate [cytosol] + Urea [cytosol]. Urea transport via ABC system (periplasm), encoded by WP_009154065.1 and WP_009154067.1 and WP_009154068.1 and WP_009154069.1 and WP_009155621.1.
Subsystem: Transport, ABC system

- H2O + 2 Ferredoxin (oxidized) 2[4Fe-4S] + Carbon monoxide → CO2 + 2 H+ + 2 Ferredoxin (reduced) 2[4Fe-4S] in the cytosol. CODH2r, encoded by WP_009152490.1 and WP_009152491.1 and WP_009152492.1.
Subsystem: Methanogenesis

- 2-Dehydro-3-deoxy-D-gluconate [extracellular space] + H+ [extracellular space] ⇌ 2-Dehydro-3-deoxy-D-gluconate [cytosol] + H+ [cytosol]. 2-dehydro-3-deoxy-D-gluconate transport via proton symport, reversible, no gene assigned.
- H+ [extracellular space] + D-Sorbitol [extracellular space] → H+ [cytosol] + D-Sorbitol [cytosol]. D sorbitol transport in via proton symport, no gene assigned.
Subsystem: Secondary transporters

- ATP + Deoxyguanosine → ADP + DGMP + H+ in the cytosol. Deoxyguanosine kinase (EC 2.7.1.113, 2.7.1.145, 2.7.1.74), no gene assigned.
- ATP + IDP → ADP + ITP in the cytosol. Nucleoside diphosphate kinase  ATPIDP (EC 2.7.4.6), encoded by WP_009153323.1.
Subsystem: Purine metabolism

- Dihydroneopterin → Glycolaldehyde + 2 Amino 4 hydroxy 6 hydroxymethyl 7 8 dihydropteridine in the cytosol. Dihydroneopterin aldolase, no gene assigned.
Subsystem: Folate biosynthesis

- (S)-Dihydroorotate + Menaquinone 6 ⇌ Orotate + Menaquinol 6 in the cytosol. DHORD3 (EC 1.3.3.1), encoded by WP_009153799.1.
Subsystem: UTP/CTP de novo Synthesis

- CoA + 2 H2O + 1,2-Dihydroxy-1,2-dihydrophenylacetyl-CoA → (3S)-3-Hydroxyadipyl-CoA + Acetyl-CoA + H+ + H2 in the cytosol. 1,2-Dihydroxy-1,2-dihydrophenylacetyl-CoA Hydratase/Isomerase/Ketothiolase complex, encoded by (WP_009152617.1 and WP_009153395.1 and WP_009156409.1) or (WP_009153395.1 and WP_009156253.1 and WP_009156409.1).
Subsystem: Phenylacetyl-CoA pathway

- GTP + 3 H2O → Formate + 2 H+ + Diphosphate + 2 5 Diamino 6 hydroxy 4 5 phosphoribosylamino pyrimidine in the cytosol. GTP cyclohydrolase II, encoded by WP_009154933.1 or WP_009156868.1.
- H+ + H2O + 2 5 Diamino 6 hydroxy 4 5 phosphoribosylamino pyrimidine → 5-Amino-6-(5'-phosphoribosylamino)uracil + Ammonium in the cytosol. Diaminohydroxyphosphoribosylaminopyrimidine deaminase, encoded by WP_050998382.1.
Subsystem: Riboflavin metabolism

- FADH2 + Menaquinone 6 → FAD + Menaquinol 6 in the cytosol. FADOX, no gene assigned.
- NADP+ + Reduced ferredoxin ⇌ H+ + NADPH + Oxidized ferredoxin in the cytosol. FRDO (EC 1.18.1.2), encoded by WP_009152273.1 and WP_009152274.1.
Subsystem: Respiratory chain

- CO2 + H+ + Ferredoxin (reduced form 4:2) → Formate + Ferredoxin (oxidized form 4:2) in the cytosol. Formate Dehydrogenase(Ferredoxin dependent), encoded by WP_009156138.1 or WP_040926899.1.
Subsystem: Wood Ljungadhl Pathway

- 5,6,7,8-Tetrahydrofolate + S Aminomethyldihydrolipoylprotein → 5,10-Methylenetetrahydrofolate + Ammonium + Dihydrolipolprotein in the cytosol. Glycine cleavage complex (EC 2.1.2.10), encoded by WP_009153441.1.
Subsystem: One carbon pool by folate

- 3 H2O + Beta-1,3/1,4-glucan (Barley, n=4, Glc beta1->3,4 Glc) → 4 D-Glucose in the cytosol. Glucan hydrolysis by beta-1,4- and beta-1,3 glucosidase, encoded by WP_009152089.1 or WP_009155850.1.
- 5 H2O + Beta-1,3/1,4-glucan (Barley, n=6, Glc beta1->3,4 Glc) → 6 D-Glucose in the cytosol. Glucan hydrolysis by beta-1,4- and beta-1,3 glucosidase, encoded by WP_009152089.1 or WP_009155850.1.
Subsystem: Glucan Metabolism

- Glycolate + O2 → Glyoxylate + Hydrogen peroxide in the cytosol. Glycolate oxidase (EC 1.1.3.15), encoded by WP_009155870.1 or WP_009157109.1 or (WP_009152161.1 and WP_009152162.1 and WP_009152163.1).
- Glyoxylate + H2O + NAD+ → 2 H+ + NADH + Oxalate in the cytosol. Glyoxylate oxidase, encoded by WP_009154063.1 or WP_040925927.1.
Subsystem: Glyoxylate and dicarboxylate metabolism

- 2 Reduced glutathione + Hydrogen peroxide → Oxidized glutathione + 2 H2O in the cytosol. Glutathione peridoxase (EC 1.11.1.9), encoded by WP_040925568.1.
- ATP + 2 H2O + 5-Oxoproline → ADP + L-Glutamate + H+ + Phosphate in the cytosol. 5-Oxoproline amidohydrolase (ATP-hydrolysing) (ir) (EC 3.5.2.9), encoded by WP_009152329.1 or WP_009153423.1.
Subsystem: Glutathione metabolism

- Hydroxymethylglutaryl CoA → Acetoacetate + Acetyl-CoA in the cytosol. Hydroxymethylglutaryl-CoA lyase (EC 4.1.3.4), encoded by WP_009152562.1.
Subsystem: Terpenoid backbone biosynthesis

- Isocitrate + NAD+ ⇌ 2-Oxoglutarate + CO2 + NADH in the cytosol. Isocitrate dehydrogenase (NAD) (EC 1.1.1.41), encoded by WP_009153728.1.
Subsystem: Citrate cycle (TCA cycle)

- Acetyl-CoA + 20 H+ + 7 Malonyl-CoA + 14 NADPH → 7 CO2 + 8 CoA + 6 H2O + Hexadecanoate (n-C16:0) + 14 NADP+ in the cytosol. B-ketoacyl synthetase (palmitate, n-C16:0) (EC 2.3.1.85), encoded by WP_009156706.1 and WP_040926016.1.
Subsystem: Fatty acid elongation

- Potassium [cytosol] + H+ [extracellular space] → H+ [cytosol] + Potassium [extracellular space]. Potassium transport out via proton antiport, encoded by WP_009155052.1 or WP_009155053.1 or WP_009155054.1 or WP_009155055.1 or WP_009155057.1.
- Nitrite [cytosol] → Nitrite [extracellular space]. Nitrite transport, extracellular, encoded by WP_009152667.1.
Subsystem: Channel-type facilitator

- H2O + Laminaribiose → 2 D-Glucose in the cytosol. Laminaribiase, encoded by WP_009152089.1 or WP_009155850.1.
Subsystem: Laminarine Metabolism

- H+ + NADPH + 0.5 O2 → H2O + NADP+ in the cytosol. Mehler reaction (EC 1.6.3.2), encoded by WP_009153879.1.
Subsystem: Photosynthesis

- D-Glucose 6-phosphate → 1D-myo-Inositol 1-phosphate in the cytosol. Myo Inositol 1 phosphate synthase (EC 5.5.1.4), encoded by WP_009157222.1.
Subsystem: Inositol phosphate metabolism

- CoA + NAD+ + Propanal ⇌ H+ + NADH + Propanoyl-CoA in the cytosol. Methylmalonate-semialdehyde dehydrogenase (propanol) (EC 1.2.1.87), encoded by WP_009156498.1.
Subsystem: 1 2 Propanediol Catabolism

- CoA + Malonate semialdehyde + NAD+ → Acetyl-CoA + CO2 + NADH in the cytosol. Methylmalonate-semialdehyde dehydrogenase (malonic semialdehyde) (EC 1.2.1.27), encoded by WP_009156498.1.
Subsystem: Inositol Metabolism

- NAD+ + D-Mannitol → D-Fructose + H+ + NADH in the cytosol. Mannitol dehydrogenase (fructose) (EC 1.1.1.67), encoded by WP_009156205.1.
- NAD+ + D-Mannitol ⇌ H+ + D-Mannose + NADH in the cytosol. Mannitol dehydrogenase (EC 1.1.1.255), encoded by WP_009156205.1.
Subsystem: Mannitol Metabolism

- H+ + Nicotinate + 5-Phospho-alpha-D-ribose 1-diphosphate → Nicotinate D-ribonucleotide + Diphosphate in the cytosol. NAPRTase (EC 2.4.2.11), encoded by WP_040925707.1.
Subsystem: Nicotinate and nicotinamide metabolism

- H+ + Ammonia ⇌ Ammonium in the cytosol. Ammomnium proton dissociation, spontaneous (no gene).
Subsystem: Other

- ATP + H2O → ADP + H+ + Phosphate in the cytosol. Nucleoside-triphosphatase (ATP) (EC 3.6.4.9), encoded by WP_009155919.1 or WP_009156361.1 or WP_009157134.1.
- ATP + H2O → ADP + H+ + Phosphate in the cytosol. ATP maintenance requirement (EC 3.6.1.15, 3.6.1.3, 3.6.1.5), spontaneous (no gene).
Subsystem: Biomass and maintenance functions

- H+ + Pyruvate + Lipoamide → CO2 + S-Acetyldihydrolipoamide in the cytosol. Pyruvate dehydrogenase (lipoamide) (EC 1.2.4.1), encoded by WP_009153170.1 or (WP_009157181.1 and WP_009157182.1).
- CoA + S-Acetyldihydrolipoamide ⇌ Acetyl-CoA + Dihydrolipoamide in the cytosol. Pyruvate dehydrogenase (dihydrolipoamide) reversible (EC 2.3.1.12), no gene assigned.
Subsystem: Gluconeogenesis

- H2 + O2 + Phenylacetyl-CoA → 1,2-Dihydroxy-1,2-dihydrophenylacetyl-CoA in the cytosol. Phenylacetyl-CoA oxygenase/reductase, encoded by WP_009156403.1 and WP_009156404.1 and WP_009156405.1 and WP_009156406.1 and WP_009156407.1.
Subsystem: Phenylalanine metabolism

- ATP + Diphosphate → ADP + Inorganic triphosphate in the cytosol. Polyphosphate kinase, encoded by WP_009152950.1.
Subsystem: Respiration

- D-4'-Phosphopantothenate + ATP + L-Cysteine → N-((R)-4-Phosphopantothenoyl)-L-cysteine + AMP + H+ + Diphosphate in the cytosol. 4'-Phosphopantothenate:L-cysteine ligase (EC 6.3.2.5), encoded by WP_009154944.1.
Subsystem: CoA Biosynthesis

- ATP + D-Ribulose 5-phosphate → ADP + H+ + D-Ribulose 1,5-bisphosphate in the cytosol. Phosphoribulokinase (EC 2.7.1.19), encoded by WP_009153597.1.
Subsystem: Calvin cycle/Pentose phosphate pathway

- O2 + Pyridoxine → Hydrogen peroxide + Pyridoxal in the cytosol. Pyridoxine oxidase (EC 1.4.3.5), encoded by WP_009152431.1 or WP_009156282.1.
Subsystem: Vitamin B6 metabolism

- 2 Hydrogen peroxide + Pyridoxamine → 2 H2O + Ammonium + 0.5 O2 + Pyridoxal in the cytosol. Pyridoxal oxidase (EC 1.4.3.5), encoded by WP_009156282.1.
Subsystem: Pyridoxine Metabolism

- O2 + D-Ribulose 1,5-bisphosphate → 2-Phosphoglycolate + 3-Phospho-D-glycerate + 2 H+ in the cytosol. Ribulose-bisphosphate carboxylase (EC 4.1.1.39), encoded by WP_009153611.1 and WP_009153612.1.
Subsystem: Carbon fixation

- ATP + H+ + Sulfate → Adenosine 5'-phosphosulfate + Diphosphate in the cytosol. Sulfate adenylyltransferase (EC 2.7.7.4), encoded by (WP_009153366.1 and WP_009156217.1) or (WP_009156217.1 and WP_009156218.1).
Subsystem: Nucleotides

- Phosphoenolpyruvate [cytosol] + D-Sorbitol [extracellular space] → Pyruvate [cytosol] + D-Sorbitol 6-phosphate [cytosol]. D-sorbitol transport via PEP:Pyr PTS, no gene assigned.
Subsystem: PEP-dependent transporter

- Isochorismate + Succinic semialdehyde → 2-Succinyl-6-hydroxy-2,4-cyclohexadiene-1-carboxylate + Pyruvate in the cytosol. SHCHCS, encoded by WP_009152246.1.
- Fe2+ + Sirohydrochlorin 2 → 2 H+ + Siroheme in the cytosol. SHCHF2, encoded by WP_009154392.1.
Subsystem: Cofactor Metabolism

- Pyruvate + L-Serine ⇌ L-Alanine + Hydroxypyruvate in the cytosol. Serine-pyruvate aminotransferase (EC 2.6.1.51), no gene assigned.
Subsystem: Alanine, aspartate and glutamate metabolism

- H+ + NADPH + Succinyl-CoA ⇌ CoA + NADP+ + Succinic semialdehyde in the cytosol. Succinyl-coA reductase (NADPH) (EC 1.2.1.76), encoded by WP_009155866.1.
Subsystem: Oxidoreduction of electron transfer metabolites

- ATP [cytosol] + H2O [cytosol] + Succinate [extracellular space] → ADP [cytosol] + H+ [cytosol] + Phosphate [cytosol] + Succinate [cytosol]. Succinate transport via ABC system, encoded by WP_009156458.1.
Subsystem: SUCC transport

- 8 H+ + Sulfite + 6 Reduced ferredoxin → 3 H2O + Hydrogen sulfide + 6 Oxidized ferredoxin in the cytosol. Ferredoxin-sulfite reductase (EC 1.8.7.1), no gene assigned.
Subsystem: Sulfur Cysteine and methionine metabolism

- Hydrogen peroxide + Reduced thioredoxin → 2 H2O + Oxidized thioredoxin in the cytosol. Hydrogen peroxide reductase (thioredoxin) (EC 1.11.1.16), encoded by WP_040925568.1 or (WP_009154805.1 and WP_009155628.1) or (WP_009155484.1 and WP_009155628.1) or (WP_009155628.1 and WP_040925780.1).
Subsystem: Cofactor and Prosthetic Group Metabolism

- 2-Oxoglutarate + L-Tryptophan ⇌ L-Glutamate + Indolepyruvate in the cytosol. Tryptophan transaminase (EC 2.6.1.27), encoded by WP_009152173.1 or WP_009155584.1 or WP_009157265.1.
Subsystem: Tryptophan metabolism

- H2O + UDP-N-acetyl-D-glucosamine → N-Acetyl-D-mannosamine + H+ + UDP in the cytosol. UDP-N-acetyl-D-glucosamine 2-epimerase (Hydrolysis) (EC 5.1.3.7), encoded by WP_009155176.1.
Subsystem: Aminosugar metabolism

- 2 H2O + O2 + Urate → Allantoin + CO2 + Hydrogen peroxide in the cytosol. Uricase (EC 1.7.3.3), no gene assigned.
Subsystem: Nucleotides and nucleic acids